Organism: Sinomicrobium oceani. Proteins placed by automatic annotation (unreviewed entries).

Sub-pathway: L-threonine from L-aspartate
Step 1 of 5: aspartate kinase (EC 2.7.2.4). Genes: SAMN02927921_01246 (A0A1K1NIA5)
  L-aspartate + ATP = 4-phospho-L-aspartate + ADP [RHEA:23776]
Step 1 of 5: aspartate kinase (EC 2.7.2.4); homoserine dehydrogenase (EC 1.1.1.3). Genes: SAMN02927921_00079 (A0A1K1LQX2), SAMN02927921_01734 (A0A1K1PEI4)
  L-aspartate + ATP = 4-phospho-L-aspartate + ADP [RHEA:23776]
  L-homoserine + NAD(+) = L-aspartate 4-semialdehyde + NADH + H(+) [RHEA:15757]
  L-homoserine + NADP(+) = L-aspartate 4-semialdehyde + NADPH + H(+) [RHEA:15761]
Step 2 of 5: aspartate-semialdehyde dehydrogenase (EC 1.2.1.11). Genes: asd (SAMN02927921_03329, A0A1K1R9C1)
  L-aspartate 4-semialdehyde + phosphate + NADP(+) = 4-phospho-L-aspartate + NADPH + H(+) [RHEA:24284]
Step 4 of 5: homoserine kinase (EC 2.7.1.39). Genes: thrB (SAMN02927921_01733, A0A1K1PEG5)
  L-homoserine + ATP = O-phospho-L-homoserine + ADP + H(+) [RHEA:13985]
Step 5 of 5: threonine synthase (EC 4.2.3.1). Genes: SAMN02927921_01731 (A0A1K1PEZ6)
  O-phospho-L-homoserine + H2O = L-threonine + phosphate [RHEA:10840]

Pathway: L-threonine biosynthesis (amino-acid biosynthesis) in Sinomicrobium oceani.
